Pathway: Lysine degradation - Streptococcus merionis
KEGG pathway smen00310
Organism: Streptococcus merionis (Prokaryotes > Bacteria > Bacilli > Streptococcus)
Projected from a reference pathway through KEGG orthologs, so not all of it need apply to this organism.
Class: Metabolism > Amino acid metabolism

## Reactions
  Acetoacetyl-CoA => Acetyl-CoA. 2 Acetyl-CoA <=> CoA + Acetoacetyl-CoA (R00238, EC 2.3.1.9). Catalysed by acetyl-CoA C-acetyltransferase: thlA (SAMEA4412692_0739), SAMEA4412692_0893.
  L-Lysine <=> D-Lysine (R00460, EC 5.1.1.10). Catalysed by amino-acid racemase: ygeA (SAMEA4412692_2026).
  Enzyme N6-(dihydrolipoyl)lysine => Enzyme N6-(lipoyl)lysine. Enzyme N6-(dihydrolipoyl)lysine + NAD+ <=> Enzyme N6-(lipoyl)lysine + NADH + H+ (R07618, EC 1.8.1.4). Catalysed by dihydrolipoyl dehydrogenase: SAMEA4412692_1387.
  Acetoacetate + Butanoyl-CoA => Acetoacetyl-CoA. Butanoyl-CoA + Acetoacetate <=> Butanoic acid + Acetoacetyl-CoA (R01365, EC 2.8.3.9). Catalysed by acetate CoA/acetoacetate CoA-transferase alpha subunit: atoD2 (SAMEA4412692_0740); acetate CoA/acetoacetate CoA-transferase beta subunit: atoA2 (SAMEA4412692_0741).
